Galactose metabolism in Cardiobacterium hominis ATCC 15826

Class: Carbohydrate metabolism. Proteins placed by automatic annotation (unreviewed entries).

Member: UDP-glucose 4-epimerase (EC 5.1.3.2). Genes: galE (HMPREF0198_0704, C8N877)
  UDP-alpha-D-glucose = UDP-alpha-D-galactose [RHEA:22168]
